# D-Amino acid metabolism - Comamonas serinivorans
KEGG pathway cser00470
Organism: Comamonas serinivorans (Prokaryotes > Bacteria > Betaproteobacteria > Comamonas)
The steps and any description are KEGG's general ones. This genome's genes are matched to them by orthology.
Class: Metabolism > Metabolism of other amino acids

## Reactions
* D-Arginine => 5-Guanidino-2-oxopentanoate. D-Arginine + Acceptor + H2O <=> 5-Guanidino-2-oxopentanoate + Ammonia + Reduced acceptor (R11018, EC 1.4.99.6). Catalysed by D-arginine dehydrogenase: CCO03_17635.
* D-Ornithine <=> 5-Amino-2-oxopentanoic acid. D-Ornithine + 2-Oxo acid <=> 5-Amino-2-oxopentanoic acid + D-Amino acid (R02459, EC 2.6.1.21). Catalysed by D-alanine transaminase: CCO03_00650.
* D-Arginine <=> 5-Guanidino-2-oxopentanoate. D-Arginine + 2-Oxo acid <=> 5-Guanidino-2-oxopentanoate + D-Amino acid (R02924, EC 2.6.1.21). Catalysed by D-alanine transaminase: CCO03_00650.
* L-Alanine <=> D-Alanine (R00401, EC 5.1.1.1). Catalysed by alanine racemase: CCO03_19060.
* D-Alanine <=> Pyruvate. D-Alanine + 2-Oxoglutarate <=> Pyruvate + D-Glutamate (R01148, EC 2.6.1.21). Catalysed by D-alanine transaminase: CCO03_00650.
* D-Alanine => D-Alanyl-D-alanine. ATP + 2 D-Alanine <=> ADP + Orthophosphate + D-Alanyl-D-alanine (R01150, EC 6.3.2.4). Catalysed by D-alanine-D-alanine ligase: CCO03_17535.
* D-Alanine <=> Pyruvate. D-Amino acid + Pyruvate <=> 2-Oxo acid + D-Alanine (R01344, EC 2.6.1.21). Catalysed by D-alanine transaminase: CCO03_00650.
* D-Glutamine => D-Glutamate. D-Glutamine + H2O <=> D-Glutamate + Ammonia (R01579, EC 3.5.1.2, 3.5.1.38). Catalysed by glutaminase: CCO03_04925; glutamin-(asparagin-)ase: CCO03_11225.
* D-Glutamate => UDP-N-acetylmuramoyl-L-alanyl-D-glutamate. ATP + UDP-N-acetylmuramoyl-L-alanine + D-Glutamate <=> ADP + Orthophosphate + UDP-N-acetylmuramoyl-L-alanyl-D-glutamate (R02783, EC 6.3.2.9). Catalysed by UDP-N-acetylmuramoylalanine--D-glutamate ligase: CCO03_17555.
* L-Glutamate <=> D-Glutamate (R00260, EC 5.1.1.3). Catalysed by glutamate racemase: CCO03_11570.
* D-Phenylalanine => Phenylpyruvate. D-Phenylalanine + H2O + Quinone <=> Phenylpyruvate + Ammonia + Hydroquinone (R01374, EC 1.4.5.1). Catalysed by D-amino-acid dehydrogenase: CCO03_16390.
* D-Phenylalanine <=> Phenylpyruvate. D-Phenylalanine + 2-Oxoglutarate <=> Phenylpyruvate + D-Glutamate (R01582, EC 2.6.1.21). Catalysed by D-alanine transaminase: CCO03_00650.
* D-Threonine <=> Acetaldehyde + Glycine. D-Threonine <=> Glycine + Acetaldehyde (R08195, EC 4.1.2.42). Catalysed by D-threonine aldolase: CCO03_16130.
* LL-2,6-Diaminoheptanedioate <=> meso-2,6-Diaminoheptanedioate (R02735, EC 5.1.1.7). Catalysed by diaminopimelate epimerase: CCO03_17630.
* meso-2,6-Diaminoheptanedioate => L-Lysine. meso-2,6-Diaminoheptanedioate <=> L-Lysine + CO2 (R00451, EC 4.1.1.20). Catalysed by diaminopimelate decarboxylase: CCO03_04840.
* D-Lysine => 6-Amino-2-oxohexanoate. D-Lysine + 2-Oxo acid <=> 6-Amino-2-oxohexanoate + D-Amino acid (R02851, EC 2.6.1.21). Catalysed by D-alanine transaminase: CCO03_00650.

## Compounds on the reference map, across all species
Pyruvate; L-Glutamate; 2-Oxoglutarate; Oxaloacetate; Glycine; L-Alanine; L-Lysine; L-Aspartate; L-Arginine; L-Glutamine; L-Serine; L-Methionine; L-Ornithine; L-Phenylalanine; Acetaldehyde; L-Cysteine; D-Alanine; Putrescine; L-Histidine; L-Proline; Phenylpyruvate; L-Threonine; D-Glutamate; D-Aspartate; 5-Aminopentanoate; 2,5-Dioxopentanoate; D-Ornithine; N-Acetyl-L-glutamate; LL-2,6-Diaminoheptanedioate; meso-2,6-Diaminoheptanedioate; UDP-N-acetylmuramoyl-L-alanyl-D-glutamate; D-Lysine; D-Serine; D-Proline; D-Arginine; D-Cysteine; D-Glutamine; D-Threonine; D-Methionine; D-Alanyl-D-alanine; 5-Amino-2-oxopentanoic acid; Hydroxyproline; 4-Methylthio-2-oxobutanoic acid; Bacitracin; Cadaverine; D-Lombricine; 5-Oxo-D-proline; D-Phenylalanine; N-Phospho-D-lombricine; 6-Amino-2-oxohexanoate; 2-Amino-4-oxopentanoic acid; cis-4-Hydroxy-D-proline; 1-Pyrroline-2-carboxylate; 5-Guanidino-2-oxopentanoate; 5-D-Glutamyl-D-glutamyl-peptide; (2R,4S)-2,4-Diaminopentanoate; O-D-Alanyl-poly(ribitol phosphate); 1-Pyrroline-4-hydroxy-2-carboxylate; D-Alanyl-alanyl-poly(glycerolphosphate); (2R,5S)-2,5-Diaminohexanoate; N-Acetyl-D-phenylalanine; 2-Amino-5-oxohexanoate; Linatine; 2-Oxo-4-hydroxy-5-aminovalerate; Pyrrole-2-carboxylate; D-Histidine; Staphylopine; (2S)-2-Amino-4-{[(1R)-1-carboxy-2-(1H-imidazol-4-yl)ethyl]amino}butanoate; N-Acetyl-D-glutamate

## Related pathways
* Glycolysis / Gluconeogenesis; Citrate cycle (TCA cycle); Alanine, aspartate and glutamate metabolism; Glycine, serine and threonine metabolism; Cysteine and methionine metabolism; Lysine biosynthesis; Lysine degradation; Arginine and proline metabolism; Histidine metabolism; Phenylalanine metabolism; Peptidoglycan biosynthesis; Pyruvate metabolism
